FAD biosynthesis in Brockia lithotrophica

Class: Cofactor biosynthesis. Proteins placed by automatic annotation (unreviewed entries).

Sub-pathway: FAD from FMN
Step 1 of 1: FAD synthase (EC 2.7.7.2); riboflavin kinase (EC 2.7.1.26). Genes: C7438_1416 (A0A660KWY6)
  FMN + ATP + H(+) = FAD + diphosphate [RHEA:17237]
  riboflavin + ATP = FMN + ADP + H(+) [RHEA:14357]
